(R)-pantothenate biosynthesis in Mesobacillus campisalis

Class: Cofactor biosynthesis. Proteins placed by automatic annotation (unreviewed entries).

Sub-pathway: (R)-pantoate from 3-methyl-2-oxobutanoate
Step 1 of 2: 3-methyl-2-oxobutanoate hydroxymethyltransferase (EC 2.1.2.11). Genes: panB (WQ57_12860, A0A0M2SYC7)
  (6R)-5,10-methylene-5,6,7,8-tetrahydrofolate + 3-methyl-2-oxobutanoate + H2O = 2-dehydropantoate + (6S)-5,6,7,8-tetrahydrofolate [RHEA:11824]
Step 2 of 2: 2-dehydropantoate 2-reductase (EC 1.1.1.169). Genes: WQ57_17580 (A0A0M2SUV5), WQ57_05200 (A0A0M2SX74), WQ57_11655 (A0A0M2SZ00), WQ57_02960 (A0A0M2T323)
  (R)-pantoate + NADP(+) = 2-dehydropantoate + NADPH + H(+) [RHEA:16233]

Sub-pathway: beta-alanine from L-aspartate
Step 1 of 1: aspartate 1-decarboxylase (EC 4.1.1.11). Genes: panD (WQ57_12870, A0A0M2SXB7)
  L-aspartate + H(+) = beta-alanine + CO2 [RHEA:19497]

Sub-pathway: (R)-pantothenate from (R)-pantoate and beta-alanine
Step 1 of 1: pantoate--beta-alanine ligase (AMP-forming) (EC 6.3.2.1). Genes: panC (WQ57_12865, A0A0M2SV90)
  (R)-pantoate + beta-alanine + ATP = (R)-pantothenate + AMP + diphosphate + H(+) [RHEA:10912]
